# A0A8I5ZRQ5
Organism: Rattus norvegicus (translated from human by orthology)
Identifier: A0A8I5ZRQ5

Regulation collected from pathway and interaction resources:
- Foxp3 regulates transcription of A0A8I5ZRQ5 [HTRIdb; PMID 20554955]